Carbohydrate-active enzymes of one genome, by CAZy family (locus or protein name [GenBank protein]).
Glycoside Hydrolases (GH) in 98 proteins; GlycosylTransferases (GT) in 117 proteins; Polysaccharide Lyases (PL) in 11 proteins; Carbohydrate Esterases (CE) in 10 proteins; Auxiliary Activitys (AA) in 5 proteins; Carbohydrate-Binding Modules (CBM) in 80 proteins

GH1 (5): O7553_00965 [WBB97596.1]; O7553_26395 [WBB96772.1]; O7553_14535 [WBC00013.1]; O7553_21410 [WBB95900.1]; O7553_07605 [WBB98748.1]
GH2 (1): O7553_05635 [WBB98410.1]
GH2+CBM42 (1): O7553_14870 (fragment) [WBC00074.1]
GH3 (5): O7553_11480 [WBB99446.1]; O7553_09535 [WBB99105.1]; O7553_28670 [WBB97185.1]; O7553_18045 [WBB95299.1]; O7553_05400 [WBB98364.1]
GH3+CBM92+CBM6 (1): O7553_15600 [WBB94861.1]
GH5 (2): O7553_21645 (fragment) [WBB95937.1]; O7553_05645 [WBB98412.1]
GH5+CBM2 (2): O7553_08115 [WBB98838.1]; O7553_16620 [WBC00341.1]
GH6 (2): O7553_03335 [WBB98005.1]; O7553_10890 [WBB99341.1]
GH6+CBM2 (1): O7553_09395 [WBB99078.1]
GH9+CBM3+CBM2 (1): O7553_07625 [WBC00227.1]
GH10+CBM2 (1): O7553_10955 [WBC00271.1]
GH12 (1): O7553_03035 [WBB97951.1]
GH12+CBM2 (1): O7553_04335 [WBB98180.1]
GH13 (5): O7553_01805 (fragment) [WBB97738.1]; O7553_01845 (fragment) [WBC00115.1]; O7553_01810 (fragment) [WBB97739.1]; O7553_01780 [WBC00113.1]; O7553_05215 [WBB98334.1]
GH13+CBM20+CBM20 (1): O7553_24560 [WBB96449.1]
GH15 (3): O7553_19685 (OtsB) [WBB95592.1]; O7553_03165 [WBB97974.1]; O7553_28680 [WBB97187.1]
GH16 (1): O7553_05045 [WBB98303.1]
GH20 (1): O7553_16085 (fragment) [WBB94950.1]
GH25 (1): O7553_07630 [WBB98752.1]
GH26 (1): O7553_04435 [WBB98200.1]
GH31 (2): O7553_15575 [WBB94856.1]; O7553_16945 (YicI) [WBB95103.1]
GH36 (1): O7553_10200 [WBB99218.1]
GH39 (1): O7553_21325 [WBB95883.1]
GH42 (4): O7553_10180 [WBB99215.1]; O7553_15570 [WBB94855.1]; O7553_21315 [WBB95881.1]; O7553_17425 [WBB95190.1]
GH43 (1): O7553_07760 (fragment) [WBB98773.1]
GH43+CBM13 (1): O7553_08460 [WBB98898.1]
GH43+CBM42 (2): O7553_10930 [WBB99348.1]; O7553_00890 [WBB97581.1]
GH43+CBM91 (2): O7553_08525 [WBB98911.1]; O7553_19510 [WBB95559.1]
GH43+GH43 (1): O7553_07805 [WBB98782.1]
GH59+CBM5+CBM5 (1): O7553_08425 [WBB98892.1]
GH63 (1): O7553_04325 (fragment) [WBC00159.1]
GH64 (1): O7553_15125 (fragment) [WBB94774.1]
GH65 (1): O7553_24625 [WBB96462.1]
GH67 (1): O7553_21215 [WBB95863.1]
GH81 (1): O7553_18080 [WBB95305.1]
GH88 (2): O7553_08510 [WBB98908.1]; O7553_27160 [WBB96908.1]
GH95 (1): O7553_21395 [WBB95897.1]
GH114 (1): O7553_15785 (fragment) [WBB94895.1]
GH133 (1): O7553_14605 [WBC00026.1]
GH154 (1): O7553_08325 [WBB98874.1]
GH176 (4): O7553_12775 [WBB99690.1]; O7553_10940 [WBB99350.1]; O7553_20455 [WBB95724.1]; O7553_08000 [WBB98820.1]
GH184 (8): O7553_09305 [WBB99062.1]; O7553_04140 [WBC00153.1]; O7553_21945 [WBC00406.1]; O7553_29590 [WBB97333.1]; O7553_18940 [WBC00372.1]; O7553_13175 [WBC00297.1]; O7553_25675 [WBB96646.1]; O7553_18690 [WBC00369.1]
GHnc (7): O7553_15910 [WBB94919.1]; O7553_08760 [WBB98956.1]; O7553_01205 [WBB97637.1]; O7553_18240 [WBB95329.1]; O7553_04870 [WBB98271.1]; O7553_14600 [WBC00025.1]; O7553_13890 [WBB99893.1]
GHnc+GHnc+CBM13 (2): O7553_28810 [WBB97211.1]; O7553_04695 [WBB98243.1]
GT1 (14): O7553_04945 [WBB98286.1]; O7553_08410 [WBB98889.1]; O7553_12050 [WBB99549.1]; O7553_04875 [WBB98272.1]; O7553_28675 [WBB97186.1]; O7553_04480 (fragment) [WBB98206.1]; O7553_15320 [WBB94807.1]; O7553_04935 [WBB98284.1]; O7553_12085 [WBB99556.1]; O7553_04885 [WBB98274.1]; O7553_04865 [WBB98270.1]; O7553_28955 [WBB97234.1]; O7553_04880 [WBB98273.1]; O7553_04475 (fragment) [WBC00163.1]
GT2 (41): O7553_25380 [WBB96594.1]; O7553_10990 [WBB99359.1]; O7553_04760 [WBB98254.1]; O7553_27070 [WBB96891.1]; O7553_19830 [WBB95615.1]; O7553_24695 [WBB96475.1]; O7553_17600 [WBB95220.1]; O7553_05065 [WBB98307.1]; O7553_20660 [WBB95762.1]; O7553_11015 [WBB99363.1]; O7553_11830 [WBB99509.1]; O7553_24565 [WBB96450.1]; O7553_11705 [WBB99485.1]; O7553_27060 [WBB96889.1]; O7553_20185 [WBB95676.1]; O7553_26110 [WBB96728.1]; O7553_11010 [WBB99362.1]; O7553_09330 [WBB99067.1]; O7553_28195 [WBB97097.1]; O7553_16850 [WBB95086.1]; O7553_26210 [WBB96741.1]; O7553_27355 [WBB96941.1]; O7553_04485 [WBB98207.1]; O7553_05060 [WBB98306.1]; O7553_02300 [WBB97818.1]; O7553_06455 (fragment) [WBB98553.1]; O7553_13685 [WBB99853.1]; O7553_26120 [WBB96730.1]; O7553_20670 [WBB95764.1]; O7553_13665 [WBB99850.1]; O7553_20620 [WBB95754.1]; O7553_24720 [WBB96480.1]; O7553_13170 [WBB99761.1]; O7553_11025 [WBB99365.1]; O7553_24700 [WBB96476.1]; O7553_03330 [WBB98004.1]; O7553_20195 [WBB95678.1]; O7553_07750 [WBB98771.1]; O7553_02285 [WBB97815.1]; O7553_05070 [WBB98308.1]; O7553_21080 [WBB95840.1]
GT4 (34): O7553_18315 [WBB95342.1]; O7553_04420 [WBB98197.1]; O7553_27930 [WBB97047.1]; O7553_03740 [WBB98079.1]; O7553_07785 [WBB98778.1]; O7553_28125 [WBB97085.1]; O7553_27955 [WBB97052.1]; O7553_01010 (MshA) [WBB97602.1]; O7553_09650 [WBB99126.1]; O7553_11395 [WBB99431.1]; O7553_20180 [WBB95675.1]; O7553_09485 [WBB99096.1]; O7553_13255 [WBB99776.1]; O7553_23025 [WBB96187.1]; O7553_09480 [WBB99095.1]; O7553_02295 [WBB97817.1]; O7553_17075 [WBB95126.1]; O7553_12590 [WBB99653.1]; O7553_02590 [WBB97873.1]; O7553_20615 [WBB95753.1]; O7553_13910 [WBB99896.1]; O7553_18965 [WBB95456.1]; O7553_02280 (fragment) [WBB97814.1]; O7553_10705 [WBB99308.1]; O7553_11340 [WBC00275.1]; O7553_13960 [WBB99906.1]; O7553_13930 [WBB99900.1]; O7553_12595 [WBB99654.1]; O7553_14610 [WBC00027.1]; O7553_08740 [WBB98952.1]; O7553_18225 (fragment) [WBB95326.1]; O7553_18970 [WBB95457.1]; O7553_13935 [WBB99901.1]; O7553_19825 [WBB95614.1]
GT9 (3): O7553_09505 [WBB99099.1]; O7553_09475 (fragment) [WBB99094.1]; O7553_25010 [WBB96530.1]
GT20 (2): O7553_17015 [WBB95115.1]; O7553_19680 [WBB95591.1]
GT26 (2): O7553_27240 [WBC00488.1]; O7553_20665 (fragment) [WBB95763.1]
GT28 (1): O7553_16225 (MurG) [WBB94975.1]
GT39 (1): O7553_01645 [WBC00108.1]
GT51 (3): O7553_29405 [WBB97308.1]; O7553_19705 [WBC00380.1]; O7553_26710 [WBB96826.1]
GT55 (1): O7553_05730 (MpgS) [WBB98427.1]
GT81 (1): O7553_11425 [WBB99437.1]
GT87 (4): O7553_10975 [WBB99356.1]; O7553_19820 [WBB95613.1]; O7553_04595 [WBB98226.1]; O7553_07930 (fragment) [WBB98806.1]
GT94 (1): O7553_24570 [WBB96451.1]
GT119 (1): O7553_27270 [WBC00489.1]
GTnc (8): O7553_24645 [WBB96466.1]; O7553_14015 [WBB99917.1]; O7553_25000 [WBB96528.1]; O7553_26195 [WBB96738.1]; O7553_24685 [WBB96473.1]; O7553_20630 [WBB95756.1]; O7553_27055 [WBB96888.1]; O7553_24640 [WBB96465.1]
PL1 (2): O7553_09285 [WBB99058.1]; O7553_00350 [WBC00534.1]
PL1+CBM2 (1): O7553_17540 [WBB95209.1]
PL17 (1): O7553_08230 [WBB98855.1]
PL33 (1): O7553_08320 [WBB98873.1]
PLnc (1): O7553_08235 [WBB98856.1]
CE1+CBM2 (1): O7553_04735 (fragment) [WBC00165.1]
CE4 (3): O7553_10985 [WBB99358.1]; O7553_00750 [WBB97558.1]; O7553_26355 [WBB96765.1]
CE7 (2): O7553_03700 [WBB98072.1]; O7553_21355 [WBB95889.1]
CE9 (1): O7553_00435 (NagA) [WBB97502.1]
CE14 (2): O7553_23100 (McA) [WBB96199.1]; O7553_03070 (MshB) [WBB97957.1]
CE15 (1): O7553_21020 (fragment) [WBB95828.1]
AA10 (1): O7553_21965 [WBB95995.1]
AA10+CBM12 (1): O7553_11220 [WBB99400.1]
AA10+CBM2 (3): O7553_07990 [WBB98818.1]; O7553_11605 [WBB99469.1]; O7553_14925 [WBC00317.1]
CBM2 (10): O7553_10260 (fragment) [WBB99229.1]; O7553_21600 [WBB95930.1]; O7553_21855 [WBB95975.1]; O7553_10255 (fragment) [WBB99228.1]; O7553_17480 [WBC00352.1]; O7553_15885 [WBB94914.1]; O7553_21425 [WBC00539.1]; O7553_24420 [WBB96423.1]; O7553_23560 (fragment) [WBB96276.1]; O7553_24890 [WBB96509.1]
CBM2+CBM57 (1): O7553_21010 [WBB95826.1]
CBM2+GH18 (1): O7553_16965 [WBB95107.1]
CBM2+GH30 (1): O7553_24825 [WBB96496.1]
CBM2+GH48 (1): O7553_14530 [WBC00012.1]
CBM2+GH5 (1): O7553_12925 [WBB99719.1]
CBM2+GH5+CBM46 (1): O7553_06335 [WBB98531.1]
CBM2+GH6 (2): O7553_08770 [WBB98958.1]; O7553_05075 [WBB98309.1]
CBM2+PL1 (1): O7553_07020 [WBB98657.1]
CBM2+PL11 (1): O7553_15565 [WBB94854.1]
CBM2+PL9 (1): O7553_08535 [WBB98913.1]
CBM4+CBM4+GH9+CBM2 (1): O7553_09360 [WBB99072.1]
CBM4+GH9 (3): O7553_24465 [WBC00446.1]; O7553_29385 [WBB97304.1]; O7553_30075 [WBB97418.1]
CBM6 (1): O7553_18360 [WBB95351.1]
CBM6+CBM2 (1): O7553_16610 (fragment) [WBB95043.1]
CBM6+CBM91+CBM91 (1): O7553_01590 [WBB97704.1]
CBM13 (5): O7553_21800 [WBB95964.1]; O7553_02415 (fragment) [WBB97840.1]; O7553_22435 [WBB96082.1]; O7553_25930 [WBB96694.1]; O7553_13710 [WBB99858.1]
CBM22+CBM22+CBM22+GH10+CBMnc+CBM9 (1): O7553_14040 [WBB99922.1]
CBM32 (2): O7553_14000 [WBB99914.1]; O7553_26050 [WBB96717.1]
CBM32+PL7 (1): O7553_08195 [WBB98848.1]
CBM35 (1): O7553_13870 [WBB99889.1]
CBM42 (1): O7553_13495 [WBB99820.1]
CBM48+GH13 (1): O7553_11390 (GlgB) [WBB99430.1]
CBM50 (2): O7553_26455 [WBB96783.1]; O7553_17780 [WBB95252.1]
CBM63 (1): O7553_04535 [WBB98216.1]
CBM66+PL9 (1): O7553_00355 [WBB97488.1]
CBMnc+CBM13 (2): O7553_02695 [WBB97893.1]; O7553_02705 [WBB97895.1]

The entry described above is Solwaraspora sp. WMMA2059.